Path2Models BMID000000141466: Ether lipid metabolism
Organism: Pediculus humanus subsp. corporis
12 reactions and 15 genes.
The model assigns no subsystems; reactions are grouped by the KEGG pathway of their KEGG reaction, so a group may be only a fragment of its pathway. Arrows are two-way because the pipeline did not curate directions.

- 1-acylglycerone 3-phosphate + fatty alcohol <=> Long-chain acid anion + O-alkylglycerone phosphate in the intracellular. 1-Acyl-glycerone-3-phosphate:long-chain-alcohol O-3-phospho-2-oxopropanyltransferase (EC 2.5.1.26), encoded by Phum_PHUM234530.
- H2O + 2-Acyl-1-alkyl-sn-glycero-3-phosphate <=> 2 H(+) + phosphate + 1-alkyl-2-acyl-sn-glycerol in the intracellular. 1-Alkyl-2-acyl-sn-glycero-3-phosphate phosphohydrolase (EC 3.1.3.4), encoded by Phum_PHUM389600 or Phum_PHUM593970 or Phum_PHUM407130.
- CDP-ethanolamine(1-) + 1-alkyl-2-acyl-sn-glycerol <=> CMP + 1-alkyl-2-acyl-sn-glycero-3-phosphoethanolamine in the intracellular. CDPethanolamine:1-alkyl-2-acylglycerol ethanolaminephosphotransferase (EC 2.7.8.1), encoded by Phum_PHUM456100.
- H(+) + 1-alkyl-sn-glycero-3-phosphocholine + acetate <=> 1-alkyl-2-acetyl-sn-glycero-3-phosphocholine + H2O in the intracellular. 1-Alkyl-2-acetyl-sn-glycero-3-phosphocholine acetohydrolase (EC 3.1.1.47), encoded by Phum_PHUM331850 or Phum_PHUM438100 or Phum_PHUM569490 or Phum_PHUM293230.
- 1-alkyl-sn-glycero-3-phosphocholine + acetyl-CoA(4-) <=> CoA + 1-alkyl-2-acetyl-sn-glycero-3-phosphocholine in the intracellular. Acetyl-CoA:1-alkyl-sn-glycero-3-phosphocholine 2-O-acetyltransferase (EC 2.3.1.67), encoded by Phum_PHUM293230 or Phum_PHUM331850 or Phum_PHUM438100 or Phum_PHUM569490.
- 1-alkyl-sn-glycero-3-phosphocholine + fatty acid anion <=> 2-acyl-1-alkyl-sn-glycero-3-phosphocholine + H2O in the intracellular. Plasmanylcholine 2-acylhydrolase (EC 3.1.1.4), encoded by Phum_PHUM138380 or Phum_PHUM448360 or Phum_PHUM494830 or Phum_PHUM565780 or Phum_PHUM293230.
- 1-alkyl-sn-glycero-3-phosphocholine + acyl-CoA <=> CoA + 2-acyl-1-alkyl-sn-glycero-3-phosphocholine in the intracellular. Acyl-CoA:1-alkyl-sn-glycero-3-phosphocholine O-acyltransferase (EC 2.3.1.23, 2.3.1.63), encoded by Phum_PHUM293230 or Phum_PHUM138380 or Phum_PHUM448360 or Phum_PHUM494830 or Phum_PHUM565780.
- 1-(alk-1-enyl)-sn-glycero-3-phosphoethanolamine + fatty acid anion <=> 1-(alk-1-enyl)-2-acyl-sn-glycero-3-phosphoethanolamine + H2O in the intracellular. Plasmenylethanolamine 2-acylhydrolase (EC 3.1.1.4), encoded by Phum_PHUM138380 or Phum_PHUM448360 or Phum_PHUM494830 or Phum_PHUM565780.
- H(+) + 1-(alk-1-enyl)-2-acyl-sn-glycero-3-phosphoethanolamine + CMP <=> 1-O-(alk-1-enyl)-2-O-acylglycerol + CDP-ethanolamine(1-) in the intracellular. R07384 (EC 2.7.8.1), encoded by Phum_PHUM456100.
- H(+) + phosphoethanolamine + 1-O-(alk-1-enyl)-2-O-acylglycerol <=> 1-(alk-1-enyl)-2-acyl-sn-glycero-3-phosphoethanolamine + H2O in the intracellular. Plasmenylethanolamine ethanolamine phosphohydrolase (EC 3.1.4.3), encoded by Phum_PHUM456100.
- H(+) + 1-(alk-1-enyl)-2-acyl-sn-glycero-3-phosphoethanolamine + H2O <=> ethanolamine + 2-Acyl-1-(1-alkenyl)-sn-glycero-3-phosphate in the intracellular. R07385 (EC 3.1.4.4), encoded by Phum_PHUM283480 or Phum_PHUM612110.
- CoA + 1-(alk-1-enyl)-2-acyl-sn-glycero-3-phosphoethanolamine <=> acyl-CoA + 1-(alk-1-enyl)-sn-glycero-3-phosphoethanolamine in the intracellular. Acyl-CoA:1-alkenylglycerophosphoethanolamine O-acyltransferase (EC 2.3.1.121), encoded by Phum_PHUM138380 or Phum_PHUM448360 or Phum_PHUM494830 or Phum_PHUM565780.